Porphyrin and chlorophyll metabolism in Geoglobus acetivorans
Subsystem of KBase model GCF_000789255.1, a genome-scale metabolic model of Geoglobus acetivorans. It holds 31 reactions and 15 genes.
The model file names no subsystems; reactions are grouped by the subsystem or pathway that their identifiers have in BiGG, VMH, KEGG or MetaCyc, so a group may be only a fragment of its pathway.

1. S-Adenosyl-L-methionine:precorrin-4 C20-methyltransferase (rxn02775_c0), EC 2.1.1.130
   S-Adenosyl-L-methionine + Precorrin 2 <-> S-Adenosyl-homocysteine + H+ + Precorrin 3A  (cytosol)
   Genes: GACE_RS08825

2. cobalt-precorrin-4 methyltransferase (rxn04048_c0), EC 2.1.1.133
   S-Adenosyl-L-methionine + Cobalt-precorrin 4 <-> S-Adenosyl-homocysteine + H+ + Cobalt-precorrin 5  (cytosol)
   Genes: GACE_RS08820

3. S-adenosyl-L-methionine:precorrin-4 C11 methyltransferase (rxn03514_c0), EC 2.1.1.133
   S-Adenosyl-L-methionine + Precorrin 4 <-> S-Adenosyl-homocysteine + H+ + Precorrin 5  (cytosol)
   Genes: GACE_RS08820

4. S-Adenosyl-L-methionine:precorrin-3B C17-methyltransferase (rxn03513_c0), EC 2.1.1.131
   S-Adenosyl-L-methionine + Precorrin 3B <-> S-Adenosyl-homocysteine + 2 H+ + Precorrin 4  (cytosol)
   Genes: cobJ [GACE_RS08810]

5. precorrin-3B C17-methyltransferase (rxn04047_c0), EC 2.1.1.131
   S-Adenosyl-L-methionine + Cobalt-precorrin 3 <-> S-Adenosyl-homocysteine + Cobalt-precorrin 4  (cytosol)
   Genes: cobJ [GACE_RS08810]

6. cobalt-precorrin 5A acylhydrolase (rxn07586_c0), EC 3.7.1.12
   H2O + Cobalt-precorrin 5 <-> Acetaldehyde + Cobalt-precorrin 5B  (cytosol)
   Genes: GACE_RS08815

7. 5-aminolevulinate hydro-lyase (adding 5-aminolevulinate and cyclizing; porphobilinogen-forming) (rxn00029_c0), EC 4.2.1.24
   2 5-Aminolevulinate -> 2 H2O + H+ + Porphobilinogen  (cytosol)
   Genes: hemB [GACE_RS00525]

8. porphobilinogen:(4-[2-carboxyethyl]-3-[carboxymethyl]pyrrol-2-yl)methyltransferase (hydrolysing) (rxn00060_c0), EC 2.5.1.61, 4.3.1.8
   H2O + 4 Porphobilinogen -> 4 NH3 + Hydroxymethylbilane  (cytosol)
   Genes: hemC [GACE_RS00515]

9. Hydroxymethylbilane hydro-lyase(cyclizing) (rxn02264_c0), EC 4.2.1.75
   Hydroxymethylbilane -> H2O + UroporphyrinogenIII  (cytosol)

10. Uroporphyrinogen-III carboxy-lyase (rxn02288_c0), EC 4.1.1.37
   4 H+ + UroporphyrinogenIII -> 4 CO2 + CoproporphyrinogenIII  (cytosol)

11. Coproporphyrinogen:oxygen oxidoreductase(decarboxylating) (rxn02303_c0), EC 1.3.3.3
   O2 + 2 H+ + CoproporphyrinogenIII -> 2 H2O + 2 CO2 + ProtoporphyrinogenIX  (cytosol)

12. Protoporphyrinogen-IX:oxygen oxidoreductase (rxn02304_c0), EC 1.3.3.4
   3 O2 + 2 ProtoporphyrinogenIX -> 6 H2O + 2 Protoporphyrin  (cytosol)

13. protoheme ferro-lyase (protoporphyrin-forming) (rxn00224_c0), EC 4.99.1.1
   Protoporphyrin + Fe2+ -> Heme + 2 H+  (cytosol)

14. L-threonine-O-3-phosphate carboxy-lyase (rxn04385_c0), EC 4.1.1.81
   H+ + L-Threonine phosphate -> CO2 + (R)-1-Aminopropan-2-yl phosphate  (cytosol)
   Genes: GACE_RS01500

15. adenosylcobyric acid:(R)-1-aminopropan-2-yl phosphate ligase (rxn04384_c0), EC 6.3.1.10
   ATP + (R)-1-Aminopropan-2-yl phosphate + Adenosylcobyric acid <-> ADP + Phosphate + H+ + Adenosyl cobinamide phosphate  (cytosol)
   Genes: cbiB [GACE_RS02105]

16. Adenosyl cobinamide phosphate guanyltransferase (rxn03537_c0), EC 2.7.7.62
   GTP + Adenosyl cobinamide phosphate -> PPi + H+ + Adenosylcobinamide-GDP  (cytosol)

17. Adenosylcobalamin 5'-phosphate synthase (rxn03538_c0), EC 2.7.8.26
   alpha-Ribazole + Adenosylcobinamide-GDP -> H+ + GMP + Calomide  (cytosol)

18. (S)-4-Amino-5-oxopentanoate 4,5-aminomutase (rxn01629_c0), EC 5.4.3.8
   5-Aminolevulinate <-> L-Glutamate1-semialdehyde  (cytosol)
   Genes: hemL [GACE_RS00520]

19. L-glutamate-semialdehyde: NADP+ oxidoreductase(L-glutamyl-tRNA(Glu)-forming) (rxn06591_c0), EC 1.2.1.70
   NADPH + H+ + L-Glutamyl-tRNA-Glu <-> NADP + L-Glutamate1-semialdehyde + tRNA-Glu  (cytosol)
   Genes: hemA [GACE_RS00530]

20. L-Glutamate:tRNA(Glu) ligase (AMP-forming) (rxn06937_c0), EC 6.1.1.17, 6.1.1.24
   ATP + L-Glutamate + tRNA-Glu -> PPi + AMP + H+ + L-Glutamyl-tRNA-Glu  (cytosol)
   Genes: GACE_RS06545

21. adenosylcobyric acid synthase (glutamine-hydrolysing) (rxn03540_c0), EC 6.3.5.10
   4 H2O + 4 ATP + 4 L-Glutamine + Adenosyl cobyrinate diamide <-> 4 ADP + 4 Phosphate + 4 L-Glutamate + 4 H+ + Adenosylcobyric acid  (cytosol)
   Genes: cobQ [GACE_RS03555]

22. adenosylcobinamide amidohydrolase (rxn03541_c0), EC 3.5.1.90
   1-Aminopropan-2-ol + Adenosylcobyric acid <-> H2O + Adenosyl cobinamide  (cytosol)
   Genes: GACE_RS09135

23. adenosylcobyric acid:(R)-1-aminopropan-2-ol ligase (ADP-forming) (rxn05054_c0), EC 6.3.1.10
   ATP + 1-Aminopropan-2-ol + Adenosylcobyric acid <-> ADP + Phosphate + H+ + Adenosyl cobinamide  (cytosol)
   Genes: cbiB [GACE_RS02105]

24. Adenosyl cobinamide kinase (rxn03536_c0), EC 2.7.1.156
   ATP + Adenosyl cobinamide -> ADP + H+ + Adenosyl cobinamide phosphate  (cytosol)

25. precorrin-8X methylmutase (rxn04052_c0), EC 5.4.1.2, 5.4.99.60
   2 H+ + Cobalt-precorrin 8 <-> Cobyrinate  (cytosol)
   Genes: GACE_RS08805

26. Nicotinate-nucleotide:dimethylbenzimidazole phospho-D-ribosyltransferase (rxn02897_c0), EC 2.4.2.21
   Nicotinate ribonucleotide + Dimethylbenzimidazole <-> H+ + Niacin + alpha-Ribazole 5'-phosphate  (cytosol)
   Genes: cobT [GACE_RS03680]

27. alpha-ribazole 5-phosphate phosphatase (rxn03150_c0), EC 3.1.3.73
   H2O + alpha-Ribazole 5'-phosphate -> Phosphate + alpha-Ribazole  (cytosol)

28. Precorrin 8X 11,12-methylmutase (rxn03512_c0), EC 5.4.1.2, 5.4.99.61
   3 H+ + Precorrin 8 <-> Hydrogenobyrinate  (cytosol)
   Genes: GACE_RS08805

29. S-Adenosyl-L-methionine:uroporphyrin-III C-methyltransferase (rxn02774_c0), EC 1.3.1.76
   NAD + Precorrin 2 -> NADH + 2 H+ + Sirohydrochlorin  (cytosol)

30. S-Adenosyl-L-methionine:uroporphyrin-III C-methyltransferase (rxn02056_c0), EC 4.99.1.4
   Sirohydrochlorin + Fe2+ -> 2 H+ + Siroheme  (cytosol)

31. ATP:cobinamide Cobeta-adenosyltransferase (rxn05029_c0), EC 2.5.1.17
   ATP + H+ + Cobinamide -> Triphosphate + Adenosyl cobinamide  (cytosol)